Organism: Daucus carota
Source: PlantRegMap (part 2 of 3)
Method: promoter scan with the factor's binding motif, no further support

Genes with the motif in their promoter, continued:
DCAR_011350, DCAR_011353, DCAR_011355, DCAR_011356, DCAR_011360, DCAR_011374, DCAR_011395, DCAR_011403, DCAR_011415, DCAR_011424, DCAR_011439, DCAR_011441, DCAR_011445, DCAR_011450, DCAR_011452, DCAR_011470, DCAR_011477, DCAR_011505, DCAR_011508, DCAR_011509, DCAR_011523, DCAR_011525, DCAR_011531, DCAR_011535, DCAR_011544,
DCAR_011569, DCAR_011570, DCAR_011571, DCAR_011577, DCAR_011579, DCAR_011581, DCAR_011590, DCAR_011591, DCAR_011600, DCAR_011602, DCAR_011603, DCAR_011604, DCAR_011605, DCAR_011606, DCAR_011610, DCAR_011617, DCAR_011658, DCAR_011660, DCAR_011661, DCAR_011662, DCAR_011665, DCAR_011666, DCAR_011667, DCAR_011670, DCAR_011676,
DCAR_011691, DCAR_011696, DCAR_011697, DCAR_011702, DCAR_011703, DCAR_011725, DCAR_011729, DCAR_011745, DCAR_011748, DCAR_011749, DCAR_011753, DCAR_011755, DCAR_011757, DCAR_011769, DCAR_011770, DCAR_011776, DCAR_011788, DCAR_011790, DCAR_011791, DCAR_011792, DCAR_011794, DCAR_011797, DCAR_011801, DCAR_011803, DCAR_011805,
DCAR_011806, DCAR_011809, DCAR_011810, DCAR_011811, DCAR_011813, DCAR_011814, DCAR_011820, DCAR_011822, DCAR_011827, DCAR_011831, DCAR_011835, DCAR_011837, DCAR_011839, DCAR_011853, DCAR_011892, DCAR_011893, DCAR_011895, DCAR_011906, DCAR_011907, DCAR_011910, DCAR_011918, DCAR_011922, DCAR_011926, DCAR_011934, DCAR_011941,
DCAR_011958, DCAR_011966, DCAR_011969, DCAR_011970, DCAR_011973, DCAR_011979, DCAR_011988, DCAR_012006, DCAR_012007, DCAR_012012, DCAR_012021, DCAR_012024, DCAR_012025, DCAR_012029, DCAR_012040, DCAR_012042, DCAR_012043, DCAR_012054, DCAR_012062, DCAR_012063, DCAR_012086, DCAR_012088, DCAR_012094, DCAR_012112, DCAR_012113,
DCAR_012115, DCAR_012121, DCAR_012126, DCAR_012135, DCAR_012138, DCAR_012151, DCAR_012156, DCAR_012163, DCAR_012167, DCAR_012181, DCAR_012182, DCAR_012202, DCAR_012204, DCAR_012205, DCAR_012210, DCAR_012230, DCAR_012244, DCAR_012246, DCAR_012248, DCAR_012259, DCAR_012270, DCAR_012277, DCAR_012280, DCAR_012282, DCAR_012295,
DCAR_012335, DCAR_012337, DCAR_012344, DCAR_012348, DCAR_012356, DCAR_012357, DCAR_012360, DCAR_012368, DCAR_012384, DCAR_012387, DCAR_012391, DCAR_012394, DCAR_012398, DCAR_012403, DCAR_012404, DCAR_012410, DCAR_012415, DCAR_012425, DCAR_012427, DCAR_012432, DCAR_012435, DCAR_012436, DCAR_012439, DCAR_012444, DCAR_012453,
DCAR_012464, DCAR_012469, DCAR_012473, DCAR_012481, DCAR_012489, DCAR_012490, DCAR_012493, DCAR_012497, DCAR_012508, DCAR_012510, DCAR_012513, DCAR_012519, DCAR_012526, DCAR_012527, DCAR_012534, DCAR_012535, DCAR_012550, DCAR_012553, DCAR_012554, DCAR_012563, DCAR_012568, DCAR_012579, DCAR_012584, DCAR_012589, DCAR_012590,
DCAR_012594, DCAR_012601, DCAR_012624, DCAR_012629, DCAR_012631, DCAR_012634, DCAR_012640, DCAR_012641, DCAR_012643, DCAR_012646, DCAR_012660, DCAR_012666, DCAR_012668, DCAR_012669, DCAR_012673, DCAR_012674, DCAR_012676, DCAR_012683, DCAR_012686, DCAR_012691, DCAR_012694, DCAR_012696, DCAR_012701, DCAR_012718, DCAR_012724,
DCAR_012725, DCAR_012730, DCAR_012738, DCAR_012740, DCAR_012748, DCAR_012749, DCAR_012750, DCAR_012753, DCAR_012761, DCAR_012767, DCAR_012768, DCAR_012777, DCAR_012782, DCAR_012783, DCAR_012785, DCAR_012789, DCAR_012792, DCAR_012795, DCAR_012800, DCAR_012803, DCAR_012805, DCAR_012807, DCAR_012812, DCAR_012816, DCAR_012819,
DCAR_012821, DCAR_012827, DCAR_012830, DCAR_012833, DCAR_012838, DCAR_012839, DCAR_012840, DCAR_012841, DCAR_012851, DCAR_012856, DCAR_012857, DCAR_012861, DCAR_012862, DCAR_012863, DCAR_012864, DCAR_012868, DCAR_012874, DCAR_012875, DCAR_012876, DCAR_012881, DCAR_012885, DCAR_012895, DCAR_012899, DCAR_012900, DCAR_012907,
DCAR_012908, DCAR_012911, DCAR_012921, DCAR_012922, DCAR_012925, DCAR_012939, DCAR_012944, DCAR_012945, DCAR_012958, DCAR_012971, DCAR_012979, DCAR_012985, DCAR_012987, DCAR_012991, DCAR_012992, DCAR_012994, DCAR_013007, DCAR_013009, DCAR_013012, DCAR_013027, DCAR_013033, DCAR_013037, DCAR_013043, DCAR_013047, DCAR_013049,
DCAR_013072, DCAR_013084, DCAR_013089, DCAR_013101, DCAR_013112, DCAR_013119, DCAR_013122, DCAR_013128, DCAR_013142, DCAR_013143, DCAR_013147, DCAR_013154, DCAR_013157, DCAR_013158, DCAR_013162, DCAR_013164, DCAR_013165, DCAR_013172, DCAR_013174, DCAR_013180, DCAR_013182, DCAR_013187, DCAR_013188, DCAR_013201, DCAR_013208,
DCAR_013214, DCAR_013231, DCAR_013253, DCAR_013256, DCAR_013260, DCAR_013265, DCAR_013266, DCAR_013267, DCAR_013289, DCAR_013290, DCAR_013302, DCAR_013303, DCAR_013314, DCAR_013316, DCAR_013319, DCAR_013321, DCAR_013322, DCAR_013327, DCAR_013328, DCAR_013336, DCAR_013338, DCAR_013351, DCAR_013356, DCAR_013358, DCAR_013363,
DCAR_013364, DCAR_013367, DCAR_013368, DCAR_013380, DCAR_013383, DCAR_013396, DCAR_013415, DCAR_013426, DCAR_013429, DCAR_013431, DCAR_013433, DCAR_013434, DCAR_013441, DCAR_013446, DCAR_013447, DCAR_013454, DCAR_013456, DCAR_013458, DCAR_013462, DCAR_013468, DCAR_013469, DCAR_013472, DCAR_013481, DCAR_013482, DCAR_013486,
DCAR_013489, DCAR_013492, DCAR_013494, DCAR_013496, DCAR_013498, DCAR_013505, DCAR_013507, DCAR_013510, DCAR_013513, DCAR_013514, DCAR_013520, DCAR_013523, DCAR_013539, DCAR_013555, DCAR_013557, DCAR_013558, DCAR_013559, DCAR_013560, DCAR_013566, DCAR_013568, DCAR_013571, DCAR_013575, DCAR_013576, DCAR_013578, DCAR_013601,
DCAR_013602, DCAR_013606, DCAR_013616, DCAR_013633, DCAR_013636, DCAR_013638, DCAR_013639, DCAR_013648, DCAR_013649, DCAR_013652, DCAR_013654, DCAR_013655, DCAR_013657, DCAR_013662, DCAR_013663, DCAR_013666, DCAR_013670, DCAR_013682, DCAR_013684, DCAR_013691, DCAR_013698, DCAR_013704, DCAR_013713, DCAR_013714, DCAR_013717,
DCAR_013724, DCAR_013728, DCAR_013730, DCAR_013737, DCAR_013748, DCAR_013751, DCAR_013755, DCAR_013757, DCAR_013765, DCAR_013770, DCAR_013771, DCAR_013773, DCAR_013776, DCAR_013794, DCAR_013797, DCAR_013799, DCAR_013810, DCAR_013812, DCAR_013817, DCAR_013830, DCAR_013831, DCAR_013834, DCAR_013835, DCAR_013840, DCAR_013847,
DCAR_013848, DCAR_013855, DCAR_013859, DCAR_013867, DCAR_013868, DCAR_013870, DCAR_013882, DCAR_013887, DCAR_013895, DCAR_013896, DCAR_013912, DCAR_013918, DCAR_013919, DCAR_013920, DCAR_013921, DCAR_013925, DCAR_013926, DCAR_013935, DCAR_013937, DCAR_013939, DCAR_013957, DCAR_013959, DCAR_013961, DCAR_013962, DCAR_013964,
DCAR_013978, DCAR_013979, DCAR_013988, DCAR_013989, DCAR_013995, DCAR_013997, DCAR_014017, DCAR_014020, DCAR_014026, DCAR_014031, DCAR_014033, DCAR_014036, DCAR_014039, DCAR_014047, DCAR_014049, DCAR_014055, DCAR_014056, DCAR_014063, DCAR_014068, DCAR_014074, DCAR_014090, DCAR_014091, DCAR_014092, DCAR_014094, DCAR_014096,
DCAR_014097, DCAR_014104, DCAR_014106, DCAR_014108, DCAR_014110, DCAR_014114, DCAR_014117, DCAR_014118, DCAR_014126, DCAR_014129, DCAR_014138, DCAR_014140, DCAR_014150, DCAR_014156, DCAR_014169, DCAR_014177, DCAR_014182, DCAR_014185, DCAR_014192, DCAR_014196, DCAR_014197, DCAR_014200, DCAR_014203, DCAR_014206, DCAR_014209,
DCAR_014211, DCAR_014212, DCAR_014222, DCAR_014230, DCAR_014231, DCAR_014233, DCAR_014234, DCAR_014236, DCAR_014243, DCAR_014248, DCAR_014254, DCAR_014264, DCAR_014266, DCAR_014269, DCAR_014272, DCAR_014273, DCAR_014278, DCAR_014280, DCAR_014282, DCAR_014285, DCAR_014286, DCAR_014288, DCAR_014290, DCAR_014291, DCAR_014306,
DCAR_014309, DCAR_014310, DCAR_014312, DCAR_014314, DCAR_014320, DCAR_014321, DCAR_014326, DCAR_014331, DCAR_014332, DCAR_014333, DCAR_014335, DCAR_014339, DCAR_014344, DCAR_014347, DCAR_014352, DCAR_014366, DCAR_014375, DCAR_014381, DCAR_014385, DCAR_014387, DCAR_014388, DCAR_014392, DCAR_014394, DCAR_014396, DCAR_014400,
DCAR_014414, DCAR_014417, DCAR_014418, DCAR_014423, DCAR_014431, DCAR_014432, DCAR_014433, DCAR_014435, DCAR_014443, DCAR_014446, DCAR_014447, DCAR_014468, DCAR_014475, DCAR_014481, DCAR_014482, DCAR_014493, DCAR_014494, DCAR_014500, DCAR_014501, DCAR_014506, DCAR_014509, DCAR_014514, DCAR_014518, DCAR_014523, DCAR_014532,
DCAR_014533, DCAR_014541, DCAR_014542, DCAR_014543, DCAR_014554, DCAR_014555, DCAR_014561, DCAR_014564, DCAR_014571, DCAR_014572, DCAR_014573, DCAR_014574, DCAR_014578, DCAR_014579, DCAR_014580, DCAR_014581, DCAR_014587, DCAR_014588, DCAR_014598, DCAR_014600, DCAR_014604, DCAR_014629, DCAR_014651, DCAR_014657, DCAR_014685,
DCAR_014692, DCAR_014693, DCAR_014697, DCAR_014699, DCAR_014700, DCAR_014710, DCAR_014714, DCAR_014726, DCAR_014729, DCAR_014745, DCAR_014746, DCAR_014747, DCAR_014749, DCAR_014751, DCAR_014752, DCAR_014774, DCAR_014775, DCAR_014785, DCAR_014787, DCAR_014788, DCAR_014793, DCAR_014796, DCAR_014802, DCAR_014804, DCAR_014827,
DCAR_014828, DCAR_014830, DCAR_014834, DCAR_014835, DCAR_014837, DCAR_014840, DCAR_014842, DCAR_014857, DCAR_014860, DCAR_014861, DCAR_014871, DCAR_014874, DCAR_014875, DCAR_014884, DCAR_014892, DCAR_014894, DCAR_014895, DCAR_014896, DCAR_014907, DCAR_014910, DCAR_014916, DCAR_014918, DCAR_014920, DCAR_014922, DCAR_014924,
DCAR_014930, DCAR_014942, DCAR_014947, DCAR_014950, DCAR_014955, DCAR_014964, DCAR_014981, DCAR_014987, DCAR_014997, DCAR_015002, DCAR_015008, DCAR_015017, DCAR_015028, DCAR_015045, DCAR_015046, DCAR_015047, DCAR_015050, DCAR_015054, DCAR_015057, DCAR_015060, DCAR_015067, DCAR_015076, DCAR_015077, DCAR_015079, DCAR_015080,
DCAR_015083, DCAR_015110, DCAR_015123, DCAR_015127, DCAR_015142, DCAR_015154, DCAR_015163, DCAR_015170, DCAR_015180, DCAR_015188, DCAR_015209, DCAR_015215, DCAR_015217, DCAR_015232, DCAR_015242, DCAR_015254, DCAR_015264, DCAR_015272, DCAR_015273, DCAR_015296, DCAR_015298, DCAR_015305, DCAR_015308, DCAR_015311, DCAR_015312,
DCAR_015319, DCAR_015322, DCAR_015323, DCAR_015324, DCAR_015327, DCAR_015328, DCAR_015352, DCAR_015354, DCAR_015363, DCAR_015367, DCAR_015387, DCAR_015388, DCAR_015403, DCAR_015425, DCAR_015429, DCAR_015430, DCAR_015431, DCAR_015432, DCAR_015449, DCAR_015454, DCAR_015456, DCAR_015457, DCAR_015458, DCAR_015462, DCAR_015463,
DCAR_015480, DCAR_015482, DCAR_015485, DCAR_015486, DCAR_015519, DCAR_015525, DCAR_015527, DCAR_015528, DCAR_015531, DCAR_015532, DCAR_015549, DCAR_015551, DCAR_015558, DCAR_015561, DCAR_015583, DCAR_015585, DCAR_015590, DCAR_015601, DCAR_015616, DCAR_015630, DCAR_015634, DCAR_015637, DCAR_015655, DCAR_015658, DCAR_015659,
DCAR_015666, DCAR_015668, DCAR_015674, DCAR_015686, DCAR_015687, DCAR_015699, DCAR_015702, DCAR_015703, DCAR_015705, DCAR_015716, DCAR_015731, DCAR_015735, DCAR_015738, DCAR_015742, DCAR_015750, DCAR_015766, DCAR_015775, DCAR_015794, DCAR_015800, DCAR_015804, DCAR_015806, DCAR_015807, DCAR_015810, DCAR_015820, DCAR_015826,
DCAR_015831, DCAR_015833, DCAR_015836, DCAR_015839, DCAR_015842, DCAR_015851, DCAR_015852, DCAR_015860, DCAR_015861, DCAR_015863, DCAR_015867, DCAR_015869, DCAR_015871, DCAR_015875, DCAR_015886, DCAR_015887, DCAR_015889, DCAR_015895, DCAR_015903, DCAR_015912, DCAR_015917, DCAR_015920, DCAR_015921, DCAR_015926, DCAR_015944,
DCAR_015949, DCAR_015962, DCAR_015963, DCAR_015964, DCAR_015966, DCAR_015969, DCAR_015972, DCAR_015983, DCAR_015984, DCAR_015985, DCAR_015998, DCAR_015999, DCAR_016008, DCAR_016013, DCAR_016036, DCAR_016049, DCAR_016065, DCAR_016069, DCAR_016081, DCAR_016083, DCAR_016085, DCAR_016092, DCAR_016098, DCAR_016099, DCAR_016100,
DCAR_016101, DCAR_016102, DCAR_016115, DCAR_016130, DCAR_016131, DCAR_016143, DCAR_016144, DCAR_016146, DCAR_016148, DCAR_016150, DCAR_016151, DCAR_016152, DCAR_016153, DCAR_016157, DCAR_016164, DCAR_016167, DCAR_016172, DCAR_016175, DCAR_016182, DCAR_016189, DCAR_016190, DCAR_016194, DCAR_016199, DCAR_016206, DCAR_016210,
DCAR_016211, DCAR_016214, DCAR_016217, DCAR_016225, DCAR_016229, DCAR_016245, DCAR_016249, DCAR_016251, DCAR_016257, DCAR_016259, DCAR_016261, DCAR_016266, DCAR_016272, DCAR_016274, DCAR_016285, DCAR_016287, DCAR_016288, DCAR_016290, DCAR_016291, DCAR_016294, DCAR_016298, DCAR_016299, DCAR_016307, DCAR_016308, DCAR_016313,
DCAR_016317, DCAR_016319, DCAR_016321, DCAR_016324, DCAR_016350, DCAR_016351, DCAR_016354, DCAR_016355, DCAR_016359, DCAR_016360, DCAR_016361, DCAR_016366, DCAR_016367, DCAR_016373, DCAR_016381, DCAR_016382, DCAR_016390, DCAR_016403, DCAR_016412, DCAR_016414, DCAR_016416, DCAR_016419, DCAR_016424, DCAR_016426, DCAR_016427,
DCAR_016433, DCAR_016445, DCAR_016470, DCAR_016472, DCAR_016479, DCAR_016481, DCAR_016482, DCAR_016483, DCAR_016499, DCAR_016504, DCAR_016507, DCAR_016509, DCAR_016515, DCAR_016518, DCAR_016524, DCAR_016525, DCAR_016526, DCAR_016533, DCAR_016537, DCAR_016540, DCAR_016553, DCAR_016554, DCAR_016580, DCAR_016582, DCAR_016599,
DCAR_016600, DCAR_016607, DCAR_016613, DCAR_016620, DCAR_016623, DCAR_016627, DCAR_016630, DCAR_016633, DCAR_016634, DCAR_016641, DCAR_016645, DCAR_016651, DCAR_016654, DCAR_016655, DCAR_016670, DCAR_016684, DCAR_016689, DCAR_016693, DCAR_016704, DCAR_016705, DCAR_016706, DCAR_016707, DCAR_016722, DCAR_016731, DCAR_016736,
DCAR_016751, DCAR_016754, DCAR_016767, DCAR_016768, DCAR_016774, DCAR_016788, DCAR_016793, DCAR_016794, DCAR_016795, DCAR_016799, DCAR_016801, DCAR_016822, DCAR_016823, DCAR_016832, DCAR_016834, DCAR_016836, DCAR_016838, DCAR_016840, DCAR_016852, DCAR_016855, DCAR_016866, DCAR_016867, DCAR_016872, DCAR_016884, DCAR_016896,
DCAR_016901, DCAR_016924, DCAR_016925, DCAR_016928, DCAR_016931, DCAR_016933, DCAR_016935, DCAR_016952, DCAR_016962, DCAR_016971, DCAR_016975, DCAR_016990, DCAR_016996, DCAR_017001, DCAR_017003, DCAR_017027, DCAR_017035, DCAR_017039, DCAR_017063, DCAR_017065, DCAR_017066, DCAR_017067, DCAR_017075, DCAR_017078, DCAR_017079,
DCAR_017080, DCAR_017085, DCAR_017103, DCAR_017118, DCAR_017121, DCAR_017128, DCAR_017132, DCAR_017149, DCAR_017152, DCAR_017157, DCAR_017173, DCAR_017188, DCAR_017189, DCAR_017203, DCAR_017204, DCAR_017206, DCAR_017208, DCAR_017214, DCAR_017218, DCAR_017224, DCAR_017225, DCAR_017230, DCAR_017234, DCAR_017245, DCAR_017263,
DCAR_017272, DCAR_017285, DCAR_017290, DCAR_017294, DCAR_017307, DCAR_017319, DCAR_017326, DCAR_017327, DCAR_017333, DCAR_017341, DCAR_017348, DCAR_017355, DCAR_017376, DCAR_017395, DCAR_017396, DCAR_017398, DCAR_017401, DCAR_017412, DCAR_017421, DCAR_017422, DCAR_017423, DCAR_017459, DCAR_017509, DCAR_017510, DCAR_017517,
DCAR_017533, DCAR_017557, DCAR_017563, DCAR_017567, DCAR_017583, DCAR_017598, DCAR_017599, DCAR_017606, DCAR_017610, DCAR_017623, DCAR_017631, DCAR_017634, DCAR_017636, DCAR_017637, DCAR_017647, DCAR_017650, DCAR_017657, DCAR_017664, DCAR_017669, DCAR_017674, DCAR_017676, DCAR_017677, DCAR_017681, DCAR_017682, DCAR_017685,
DCAR_017699, DCAR_017701, DCAR_017703, DCAR_017712, DCAR_017727, DCAR_017739, DCAR_017752, DCAR_017768, DCAR_017770, DCAR_017772, DCAR_017773, DCAR_017774, DCAR_017778, DCAR_017802, DCAR_017808, DCAR_017810, DCAR_017827, DCAR_017830, DCAR_017842, DCAR_017845, DCAR_017846, DCAR_017854, DCAR_017858, DCAR_017860, DCAR_017862,
DCAR_017868, DCAR_017869, DCAR_017873, DCAR_017877, DCAR_017880, DCAR_017885, DCAR_017896, DCAR_017931, DCAR_017935, DCAR_017947, DCAR_017976, DCAR_017985, DCAR_018018, DCAR_018023, DCAR_018027, DCAR_018039, DCAR_018040, DCAR_018049, DCAR_018065, DCAR_018067, DCAR_018068, DCAR_018079, DCAR_018084, DCAR_018109, DCAR_018119,
DCAR_018120, DCAR_018130, DCAR_018138, DCAR_018148, DCAR_018157, DCAR_018165, DCAR_018176, DCAR_018185, DCAR_018193, DCAR_018205, DCAR_018219, DCAR_018220, DCAR_018230, DCAR_018231, DCAR_018246, DCAR_018247, DCAR_018249, DCAR_018254, DCAR_018279, DCAR_018286, DCAR_018294, DCAR_018299, DCAR_018304, DCAR_018305, DCAR_018306,
DCAR_018313, DCAR_018318, DCAR_018332, DCAR_018343, DCAR_018358, DCAR_018369, DCAR_018377, DCAR_018379, DCAR_018380, DCAR_018403, DCAR_018405, DCAR_018407, DCAR_018409, DCAR_018411, DCAR_018418, DCAR_018419, DCAR_018420, DCAR_018421, DCAR_018444, DCAR_018446, DCAR_018449, DCAR_018454, DCAR_018455, DCAR_018456, DCAR_018494,
DCAR_018500, DCAR_018519, DCAR_018522, DCAR_018528, DCAR_018531, DCAR_018539, DCAR_018545, DCAR_018547, DCAR_018548, DCAR_018549, DCAR_018552, DCAR_018556, DCAR_018565, DCAR_018580, DCAR_018589, DCAR_018592, DCAR_018593, DCAR_018594, DCAR_018595, DCAR_018599, DCAR_018600, DCAR_018602, DCAR_018615, DCAR_018619, DCAR_018620,
DCAR_018624, DCAR_018634, DCAR_018639, DCAR_018642, DCAR_018645, DCAR_018647, DCAR_018658, DCAR_018661, DCAR_018666, DCAR_018671, DCAR_018689, DCAR_018692, DCAR_018702, DCAR_018710, DCAR_018726, DCAR_018739, DCAR_018743, DCAR_018747, DCAR_018749, DCAR_018750, DCAR_018752, DCAR_018766, DCAR_018768, DCAR_018769, DCAR_018776,
DCAR_018788, DCAR_018789, DCAR_018793, DCAR_018794, DCAR_018798, DCAR_018803, DCAR_018805, DCAR_018810, DCAR_018813, DCAR_018823, DCAR_018830, DCAR_018835, DCAR_018836, DCAR_018843, DCAR_018853, DCAR_018860, DCAR_018861, DCAR_018866, DCAR_018867, DCAR_018871, DCAR_018884, DCAR_018895, DCAR_018897, DCAR_018899, DCAR_018901,
DCAR_018902, DCAR_018906, DCAR_018907, DCAR_018909, DCAR_018914, DCAR_018915, DCAR_018919, DCAR_018920, DCAR_018923, DCAR_018926, DCAR_018931, DCAR_018936, DCAR_018942, DCAR_018943, DCAR_018944, DCAR_018952, DCAR_018955, DCAR_018957, DCAR_018958, DCAR_018964, DCAR_018966, DCAR_018977, DCAR_018987, DCAR_018988, DCAR_019006,
DCAR_019008, DCAR_019027, DCAR_019044, DCAR_019048, DCAR_019051, DCAR_019067, DCAR_019068, DCAR_019069, DCAR_019072, DCAR_019082, DCAR_019085, DCAR_019087, DCAR_019090, DCAR_019092, DCAR_019097, DCAR_019098, DCAR_019099, DCAR_019101, DCAR_019103, DCAR_019113, DCAR_019134, DCAR_019140, DCAR_019142, DCAR_019144, DCAR_019145,
DCAR_019148, DCAR_019149, DCAR_019150, DCAR_019151, DCAR_019154, DCAR_019163, DCAR_019190, DCAR_019192, DCAR_019193, DCAR_019209, DCAR_019210, DCAR_019227, DCAR_019244, DCAR_019256, DCAR_019270, DCAR_019272, DCAR_019274, DCAR_019284, DCAR_019288, DCAR_019294, DCAR_019305, DCAR_019306, DCAR_019308, DCAR_019314, DCAR_019325,
DCAR_019330, DCAR_019334, DCAR_019341, DCAR_019344, DCAR_019345, DCAR_019347, DCAR_019357, DCAR_019358, DCAR_019368, DCAR_019371, DCAR_019378, DCAR_019386, DCAR_019389, DCAR_019390, DCAR_019391, DCAR_019393, DCAR_019394, DCAR_019401, DCAR_019405, DCAR_019406, DCAR_019408, DCAR_019417, DCAR_019418, DCAR_019420, DCAR_019424,
DCAR_019433, DCAR_019435, DCAR_019439, DCAR_019443, DCAR_019452, DCAR_019457, DCAR_019464, DCAR_019465, DCAR_019467, DCAR_019468, DCAR_019473, DCAR_019479, DCAR_019483, DCAR_019489, DCAR_019491, DCAR_019498, DCAR_019499, DCAR_019509, DCAR_019511, DCAR_019527, DCAR_019542, DCAR_019543, DCAR_019547, DCAR_019548, DCAR_019549,
DCAR_019561, DCAR_019562, DCAR_019566, DCAR_019569, DCAR_019571, DCAR_019573, DCAR_019575, DCAR_019585, DCAR_019586, DCAR_019590, DCAR_019595, DCAR_019597, DCAR_019603, DCAR_019604, DCAR_019605, DCAR_019608, DCAR_019642, DCAR_019645, DCAR_019646, DCAR_019651, DCAR_019666, DCAR_019667, DCAR_019674, DCAR_019675, DCAR_019676,
DCAR_019685, DCAR_019701, DCAR_019709, DCAR_019712, DCAR_019717, DCAR_019740, DCAR_019747, DCAR_019748, DCAR_019753, DCAR_019758, DCAR_019760, DCAR_019761, DCAR_019769, DCAR_019775, DCAR_019777, DCAR_019792, DCAR_019795, DCAR_019796, DCAR_019800, DCAR_019802, DCAR_019826, DCAR_019829, DCAR_019835, DCAR_019838, DCAR_019846,
DCAR_019849, DCAR_019851, DCAR_019857, DCAR_019861, DCAR_019862, DCAR_019863, DCAR_019867, DCAR_019879, DCAR_019888, DCAR_019893, DCAR_019895, DCAR_019900, DCAR_019901, DCAR_019908, DCAR_019913, DCAR_019914, DCAR_019920, DCAR_019921, DCAR_019922, DCAR_019934, DCAR_019935, DCAR_019936, DCAR_019951, DCAR_019953, DCAR_019958,
DCAR_019959, DCAR_019970, DCAR_019973, DCAR_019977, DCAR_019983, DCAR_019988, DCAR_019991, DCAR_019992, DCAR_019994, DCAR_019997, DCAR_020022, DCAR_020024, DCAR_020028, DCAR_020032, DCAR_020046, DCAR_020048, DCAR_020054, DCAR_020057, DCAR_020065, DCAR_020071, DCAR_020075, DCAR_020082, DCAR_020084, DCAR_020092, DCAR_020096,
DCAR_020103, DCAR_020105, DCAR_020106, DCAR_020107, DCAR_020110, DCAR_020123, DCAR_020124, DCAR_020127, DCAR_020129, DCAR_020139, DCAR_020141, DCAR_020142, DCAR_020173, DCAR_020175, DCAR_020177, DCAR_020181, DCAR_020185, DCAR_020188, DCAR_020192, DCAR_020195, DCAR_020201, DCAR_020203, DCAR_020206, DCAR_020209, DCAR_020210,
DCAR_020212, DCAR_020225, DCAR_020228, DCAR_020233, DCAR_020235, DCAR_020236, DCAR_020237, DCAR_020238, DCAR_020245, DCAR_020254, DCAR_020262, DCAR_020264, DCAR_020269, DCAR_020280, DCAR_020285, DCAR_020293, DCAR_020305, DCAR_020306, DCAR_020316, DCAR_020320, DCAR_020323, DCAR_020335, DCAR_020339, DCAR_020347, DCAR_020348,
DCAR_020349, DCAR_020355, DCAR_020360, DCAR_020366, DCAR_020374, DCAR_020375, DCAR_020382, DCAR_020384, DCAR_020404, DCAR_020407, DCAR_020408, DCAR_020423, DCAR_020434, DCAR_020436, DCAR_020439, DCAR_020441, DCAR_020442, DCAR_020445, DCAR_020457, DCAR_020461, DCAR_020464, DCAR_020465, DCAR_020469, DCAR_020477, DCAR_020484,
DCAR_020494, DCAR_020498, DCAR_020512, DCAR_020517, DCAR_020518, DCAR_020539, DCAR_020542, DCAR_020555, DCAR_020556, DCAR_020565, DCAR_020568, DCAR_020573, DCAR_020579, DCAR_020585, DCAR_020594, DCAR_020595, DCAR_020604, DCAR_020610, DCAR_020616, DCAR_020633, DCAR_020638, DCAR_020641, DCAR_020642, DCAR_020643, DCAR_020645,
DCAR_020650, DCAR_020660, DCAR_020672, DCAR_020674, DCAR_020676, DCAR_020681, DCAR_020682, DCAR_020684, DCAR_020686, DCAR_020693, DCAR_020696, DCAR_020697, DCAR_020707, DCAR_020708, DCAR_020719, DCAR_020721, DCAR_020723, DCAR_020732, DCAR_020744, DCAR_020746, DCAR_020748, DCAR_020753, DCAR_020758, DCAR_020773, DCAR_020774,
DCAR_020777, DCAR_020786, DCAR_020787, DCAR_020796, DCAR_020800, DCAR_020811, DCAR_020815, DCAR_020820, DCAR_020821, DCAR_020825, DCAR_020842, DCAR_020849, DCAR_020852, DCAR_020861, DCAR_020871, DCAR_020874, DCAR_020885, DCAR_020891, DCAR_020892, DCAR_020894, DCAR_020899, DCAR_020910, DCAR_020917, DCAR_020922, DCAR_020925,
DCAR_020957, DCAR_020966, DCAR_020978, DCAR_020981, DCAR_020983, DCAR_020997, DCAR_021005, DCAR_021008, DCAR_021011, DCAR_021012, DCAR_021015, DCAR_021021, DCAR_021026, DCAR_021029, DCAR_021034, DCAR_021035, DCAR_021057, DCAR_021071, DCAR_021072, DCAR_021077, DCAR_021081, DCAR_021085, DCAR_021087, DCAR_021094, DCAR_021099,
DCAR_021108, DCAR_021115, DCAR_021118, DCAR_021127, DCAR_021132, DCAR_021135, DCAR_021139, DCAR_021146, DCAR_021152, DCAR_021156, DCAR_021158, DCAR_021160, DCAR_021163, DCAR_021167, DCAR_021186, DCAR_021189, DCAR_021195, DCAR_021199, DCAR_021201, DCAR_021215, DCAR_021218, DCAR_021220, DCAR_021229, DCAR_021235, DCAR_021243,
DCAR_021245, DCAR_021249, DCAR_021253, DCAR_021257, DCAR_021259, DCAR_021270, DCAR_021273, DCAR_021277, DCAR_021278, DCAR_021280, DCAR_021282, DCAR_021287, DCAR_021291, DCAR_021294, DCAR_021304, DCAR_021306, DCAR_021309, DCAR_021310, DCAR_021314, DCAR_021315, DCAR_021316, DCAR_021336, DCAR_021343, DCAR_021358, DCAR_021366,
DCAR_021374, DCAR_021375, DCAR_021378, DCAR_021387, DCAR_021388, DCAR_021389, DCAR_021405, DCAR_021409, DCAR_021410, DCAR_021415, DCAR_021420, DCAR_021426, DCAR_021427, DCAR_021438, DCAR_021441, DCAR_021442, DCAR_021467, DCAR_021518, DCAR_021524, DCAR_021527, DCAR_021536, DCAR_021537, DCAR_021561, DCAR_021568, DCAR_021571

Regulon: DCAR_017498 targets
